DTMP biosynthesis via salvage pathway in Shinella fusca

Class: Pyrimidine metabolism. Proteins placed by automatic annotation (unreviewed entries).

Sub-pathway: dTMP from thymine
Step 1 of 2: thymidine phosphorylase (EC 2.4.2.4); pyrimidine-nucleoside phosphorylase (EC 2.4.2.2). Genes: deoA (HNQ66_002471, A0A7W8DV07)
  thymidine + phosphate = 2-deoxy-alpha-D-ribose 1-phosphate + thymine [RHEA:16037]
